Organism: Methylobacterium aquaticum. Proteins placed by automatic annotation (unreviewed entries).

Member: glycine hydroxymethyltransferase (EC 2.1.2.1). Genes: glyA (Maq22A_c27530, A0A0C6FYA5), glyA (VP06_26125, A0A0J6S5U7)
  (6R)-5,10-methylene-5,6,7,8-tetrahydrofolate + glycine + H2O = (6S)-5,6,7,8-tetrahydrofolate + L-serine [RHEA:15481]
Member: glycine hydroxymethyltransferase (EC 2.1.2.1); D-alanine 2-hydroxymethyltransferase (EC 2.1.2.7). Genes: glyA (Maq22A_c24915, A0A0C6F571), glyA (VP06_18810, A0A0J6S9A7)
  (6R)-5,10-methylene-5,6,7,8-tetrahydrofolate + glycine + H2O = (6S)-5,6,7,8-tetrahydrofolate + L-serine [RHEA:15481]
  (6R)-5,10-methylene-5,6,7,8-tetrahydrofolate + D-alanine + H2O = 2-methylserine + (6S)-5,6,7,8-tetrahydrofolate [RHEA:10064]
Member: methylenetetrahydrofolate reductase (NADH) (EC 1.5.1.54); methylenetetrahydrofolate reductase [NAD(P)H] (EC 1.5.1.20). Genes: metF (Maq22A_1p31135, A0A0C6FYR3), VP06_18510 (A0A0J6SF95)
  (6S)-5-methyl-5,6,7,8-tetrahydrofolate + NAD(+) = (6R)-5,10-methylene-5,6,7,8-tetrahydrofolate + NADH + H(+) [RHEA:19821]
Member: formate--tetrahydrofolate ligase (EC 6.3.4.3). Genes: ftfL (Maq22A_c20030, A0A0C6FEN4), fhs (VP06_22315, A0A0J6UVK1)
  (6S)-5,6,7,8-tetrahydrofolate + formate + ATP = (6R)-10-formyltetrahydrofolate + ADP + phosphate [RHEA:20221]
Member: methenyltetrahydrofolate cyclohydrolase (EC 3.5.4.9); methylenetetrahydrofolate dehydrogenase (NADP(+)) (EC 1.5.1.5). Genes: folD (VP06_25350, A0A0J6S6U3)
  (6R)-5,10-methenyltetrahydrofolate + H2O = (6R)-10-formyltetrahydrofolate + H(+) [RHEA:23700]
  (6R)-5,10-methylene-5,6,7,8-tetrahydrofolate + NADP(+) = (6R)-5,10-methenyltetrahydrofolate + NADPH [RHEA:22812]

Pathway: tetrahydrofolate interconversion (one-carbon metabolism) in Methylobacterium aquaticum.
